One subsystem of EMBL GEMs Herbidospora sakaeratensis NBRC 102641, a genome-scale metabolic model of Herbidospora sakaeratensis NBRC 102641: 3 reactions and 2 genes.
The model file names no subsystems; reactions are grouped by the subsystem or pathway that their identifiers have in BiGG, VMH, KEGG or MetaCyc, so a group may be only a fragment of its pathway.

1. Stearoyl CoA desaturase  n C180CoA   n C181CoA, EC 1.14.19.1
   H+ + NADPH + O2 + Stearoyl-CoA (n-C18:0CoA) → 2 H2O + NADP+ + Octadecenoyl-CoA (n-C18:1CoA)  (cytosol)
   Genes: WP_062339999.1

2. Fatty acid synthase  n C140, EC 2.3.1.85
   Dodecanoate (n-C12:0) + 3 H+ + Malonyl-CoA + 2 NADPH → CO2 + CoA + H2O + 2 NADP+ + Tetradecanoate (n-C14:0)  (cytosol)
   Genes: WP_062334720.1

3. PLCD
   H2O + Phosphatidyl 1D myo inositol → 1,2-Diacyl-sn-glycerol (dihexadecanoyl, n-C16:0) + H+ + 1D-myo-Inositol 1-phosphate  (cytosol)

Subsystem: Fatty Acid Metabolism